Protein modification > glycosylation > N-linked glycosylation > oligosaccharyl transferase (OST) complex > component HAP6
Lupinus albus, MapMan bin assignment (PLAZA 5.0)

Identifier: 18.1.1.5.6
Parent bin: Protein modification > glycosylation > N-linked glycosylation > oligosaccharyl transferase (OST) complex

Genes assigned to this bin (2):
- Lalb_Chr02g0152551
- Lalb_Chr21g0313961
